Pathway: Thiamine metabolism - Erythranthe guttata (spotted monkey flower)
KEGG pathway egt00730
Organism: Erythranthe guttata (spotted monkey flower) (Eukaryotes > Plants > Eudicots > Lopseed family)
The steps and any description are KEGG's general ones. This genome's genes are matched to them by orthology.
Class: Metabolism > Metabolism of cofactors and vitamins

Thiamine biosynthesis, plants, AIR (+ NAD+) => TMP/thiamine/TPP (module M00897, complete in this genome)
Step 1: Glycine + NAD+ => ADP-5-ethyl-4-methylthiazole-2-carboxylate. NAD+ + Glycine + [Protein]-L-cysteine <=> ADP-5-ethyl-4-methylthiazole-2-carboxylate + Nicotinamide + [Protein]-dehydroalanine + 3 H2O (R10685, EC 2.4.2.60). Catalysed by cysteine-dependent adenosine diphosphate thiazole synthase: 105948772, 105962248.
Step 2: ADP-5-ethyl-4-methylthiazole-2-carboxylate => 2-(2-Carboxy-4-methylthiazol-5-yl)ethyl phosphate. Reaction R10711. No gene is listed for this step.
Step 3: New starting compound: Aminoimidazole ribotide => 4-Amino-2-methyl-5-(phosphooxymethyl)pyrimidine. Aminoimidazole ribotide + S-Adenosyl-L-methionine <=> 4-Amino-2-methyl-5-(phosphooxymethyl)pyrimidine + 5'-Deoxyadenosine + L-Methionine + Formate + CO (R03472, EC 4.1.99.17). Catalysed by phosphomethylpyrimidine synthase: THIC (105953367).
Step 4: 4-Amino-2-methyl-5-(phosphooxymethyl)pyrimidine => 4-Amino-5-hydroxymethyl-2-methylpyrimidine diphosphate. ATP + 4-Amino-2-methyl-5-(phosphooxymethyl)pyrimidine <=> ADP + 4-Amino-5-hydroxymethyl-2-methylpyrimidine diphosphate (R04509, EC 2.7.4.7). Catalysed by hydroxymethylpyrimidine kinase / phosphomethylpyrimidine kinase / thiamine-phosphate diphosphorylase: TH1 (105970038).
Step 5: 4-Amino-5-hydroxymethyl-2-methylpyrimidine diphosphate + 2-(2-Carboxy-4-methylthiazol-5-yl)ethyl phosphate => Thiamin monophosphate. 4-Amino-5-hydroxymethyl-2-methylpyrimidine diphosphate + 2-(2-Carboxy-4-methylthiazol-5-yl)ethyl phosphate <=> Thiamin monophosphate + Diphosphate + CO2 (R10712, EC 2.5.1.3). Catalysed by hydroxymethylpyrimidine kinase / phosphomethylpyrimidine kinase / thiamine-phosphate diphosphorylase: TH1.
Step 6: Thiamin monophosphate => Thiamine. Thiamin monophosphate + H2O <=> Thiamine + Orthophosphate (R02135, EC 3.1.3.100). Catalysed by ribosome biogenesis GTPase / thiamine phosphate phosphatase: EMB1688 (105969881); thiamine phosphate phosphatase / amino-HMP aminohydrolase: 105955488, 105950191.
Step 7: Thiamine => Thiamin diphosphate. ATP + Thiamine <=> AMP + Thiamin diphosphate (R00619, EC 2.7.6.2). Catalysed by thiamine pyrophosphokinase: TPK1 (105953975).

Thiamine salvage pathway, HMP/HET => TMP (module M00899, complete in this genome)
Step 1: 5-(2-Hydroxyethyl)-4-methylthiazole => 4-Methyl-5-(2-phosphooxyethyl)thiazole. ATP + 5-(2-Hydroxyethyl)-4-methylthiazole <=> ADP + 4-Methyl-5-(2-phosphooxyethyl)thiazole (R04448, EC 2.7.1.50). Catalysed by hydroxyethylthiazole kinase: 105950843.
Step 2: New starting compound: 4-Amino-5-hydroxymethyl-2-methylpyrimidine => 4-Amino-2-methyl-5-(phosphooxymethyl)pyrimidine. ATP + 4-Amino-5-hydroxymethyl-2-methylpyrimidine <=> ADP + 4-Amino-2-methyl-5-(phosphooxymethyl)pyrimidine (R03471, EC 2.7.1.49). Catalysed by hydroxymethylpyrimidine kinase / phosphomethylpyrimidine kinase / thiamine-phosphate diphosphorylase: TH1.
Step 3: 4-Amino-2-methyl-5-(phosphooxymethyl)pyrimidine => 4-Amino-5-hydroxymethyl-2-methylpyrimidine diphosphate. Reaction R04509 (TH1), as in step 4 of module M00897.
Step 4: 4-Amino-5-hydroxymethyl-2-methylpyrimidine diphosphate + 4-Methyl-5-(2-phosphooxyethyl)thiazole => Thiamin monophosphate. 4-Amino-5-hydroxymethyl-2-methylpyrimidine diphosphate + 4-Methyl-5-(2-phosphooxyethyl)thiazole <=> Diphosphate + Thiamin monophosphate (R03223, EC 2.5.1.3). Catalysed by hydroxymethylpyrimidine kinase / phosphomethylpyrimidine kinase / thiamine-phosphate diphosphorylase: TH1.

Further reactions
- Thiamin diphosphate => Thiamin monophosphate. Thiamin diphosphate + H2O <=> Thiamin monophosphate + Orthophosphate (R00615, EC 3.6.1.15, 3.6.1.-). Catalysed by nucleoside-triphosphatase: 105949257; ribosome biogenesis GTPase / thiamine phosphate phosphatase: EMB1688.
- Thiamin diphosphate => Thiamin triphosphate. Thiamin diphosphate + ADP <=> Thiamin triphosphate + AMP (R11319, EC 2.7.4.3). Catalysed by adenylate kinase: 105955520, ADK (105956655), 105970311, ADK1 (105974125), AMK2 (105974397), 105951681, 105964184.
- N-Formyl-4-amino-5-aminomethyl-2-methylpyrimidine => 4-Amino-5-aminomethyl-2-methylpyrimidine. N-Formyl-4-amino-5-aminomethyl-2-methylpyrimidine + H2O <=> 4-Amino-5-aminomethyl-2-methylpyrimidine + Formate (R11313, EC 3.5.1.-). Catalysed by formylaminopyrimidine deformylase / aminopyrimidine aminohydrolase: 105962379.
- 4-Amino-5-aminomethyl-2-methylpyrimidine => 4-Amino-5-hydroxymethyl-2-methylpyrimidine. 4-Amino-5-aminomethyl-2-methylpyrimidine + H2O <=> 4-Amino-5-hydroxymethyl-2-methylpyrimidine + Ammonia (R09993, EC 3.5.99.-). Catalysed by formylaminopyrimidine deformylase / aminopyrimidine aminohydrolase: 105962379; thiamine phosphate phosphatase / amino-HMP aminohydrolase: 105955488, 105950191.
- D-Glyceraldehyde 3-phosphate + Pyruvate => 1-Deoxy-D-xylulose 5-phosphate. Pyruvate + D-Glyceraldehyde 3-phosphate <=> 1-Deoxy-D-xylulose 5-phosphate + CO2 (R05636, EC 2.2.1.7). Catalysed by 1-deoxy-D-xylulose-5-phosphate synthase: DXPS3 (105975268), 105952319, 105965129, CLA1 (105977768).
- [Enzyme]-cysteine + L-Cysteine => [Enzyme]-S-sulfanylcysteine. [Enzyme]-cysteine + L-Cysteine <=> [Enzyme]-S-sulfanylcysteine + L-Alanine (R07460, EC 2.8.1.7). Catalysed by cysteine desulfurase: NFS1 (105975032).

Modules complete in this genome
- Thiamine biosynthesis, plants, AIR (+ NAD+) => TMP/thiamine/TPP (M00897)
- Thiamine salvage pathway, HMP/HET => TMP (M00899)
